Organism: Gossypium hirsutum
Source: MapMan bin assignment (PLAZA 5.0)

Arginase (3):
Gohir.A05G252466, Gohir.A05G252532, Gohir.D05G254400

Urease (2):
Gohir.A04G138800, Gohir.D04G181700

Urease accessory protein activities (6):
Gohir.D03G062100 Gohir.A02G109100 Gohir.D12G047300 Gohir.A12G048500 Gohir.A10G039600 Gohir.D10G040400

MapMan bin: Amino acid metabolism > degradation > arginine
Identifier: 4.2.1
Parent bin: Amino acid metabolism > degradation
Child terms with annotated genes: Amino acid metabolism > degradation > arginine > arginase (3); Amino acid metabolism > degradation > arginine > urease (2); Amino acid metabolism > degradation > arginine > urease accessory protein activities (6)
